Betaine biosynthesis via choline pathway in Oceanicella actignis

Class: Amine and polyamine biosynthesis. Proteins placed by automatic annotation (unreviewed entries).

Sub-pathway: betaine from betaine aldehyde
Step 1 of 1: betaine-aldehyde dehydrogenase (EC 1.2.1.8). Genes: betB (SAMN05216200_103334, A0A1M7SWS3)
  betaine aldehyde + NAD(+) + H2O = glycine betaine + NADH + 2 H(+) [RHEA:15305]
Step 1 of 1: betaine-aldehyde dehydrogenase (EC 1.2.1.8); choline dehydrogenase (EC 1.1.99.1). Genes: betA (SAMN05216200_103335, A0A1M7SWH3)
  betaine aldehyde + NAD(+) + H2O = glycine betaine + NADH + 2 H(+) [RHEA:15305]
  choline + A = betaine aldehyde + AH2 [RHEA:17433]

Not placed at a step:
Other members. Genes: betI (SAMN05216200_103332, A0A1M7SWI1)
